L-valine degradation in Alsobacter soli

Class: Amino-acid degradation. Proteins placed by automatic annotation (unreviewed entries).

Member: 3-hydroxyisobutyrate dehydrogenase (EC 1.1.1.31). Genes: mmsB (SLNSH_22640, A0A2T1HM40)
  3-hydroxy-2-methylpropanoate + NAD(+) = 2-methyl-3-oxopropanoate + NADH + H(+) [RHEA:17681]
